Organism: Triticum aestivum
Source: MapMan bin assignment (PLAZA 5.0) (part 2 of 4)

EC_1 oxidoreductases, continued:
LOC123167659, LOC123061542, TraesCS3B03G1305600, LOC123058977, LOC123124055, LOC123088376, LOC123116498, TraesCS2A03G1092200, TraesCS6B03G0143500, LOC123058162, LOC123049723, LOC123085135, LOC123091261, LOC123065454, LOC123093945, LOC123152808, LOC123130563, LOC123104138, LOC123190208, TraesCS2B03G0066700, LOC123091748, LOC123081542, LOC123122270, LOC123069301, LOC123122758,
LOC123162145, LOC123191568, LOC123172909, TraesCS2B03G0013400, LOC123163921, LOC123045993, LOC123172866, LOC123190851, LOC123060780, LOC123065954, LOC123040695, LOC123057857, LOC123184283, TraesCS4D03G0815100, LOC123148031, LOC123182231, LOC123048465, LOC123135793, LOC123075867, LOC123180396, LOC123151823, TraesCS6A03G0285500, LOC123093946, LOC123047294, TraesCS2B03G0017500,
LOC123153422, TraesCS3D03G0171200, LOC123039825, LOC123119542, LOC123184380, LOC123191854, LOC123062882, LOC123048138, TraesCS2D03G0772600, LOC123092624, LOC123040696, LOC123041435, LOC123045855, TraesCS2B03G0010700, LOC123110450, TraesCS6B03G0566500, TraesCS2B03G1485500, LOC123083092, TraesCS2A03G0589400, LOC123167697, LOC123146914, LOC123139670, LOC123185186, LOC123046030, LOC123124883,
LOC123130936, LOC123123467, LOC123122756, LOC123139404, LOC123047657, LOC123181976, LOC123151518, LOC123145989, LOC123191433, LOC123051687, LOC123148431, LOC123103231, LOC123169616, LOC123040006, LOC123044031, LOC123168801, LOC123160325, LOC123168775, LOC123043055, LOC123075056, LOC123146022, TraesCS1B03G0294600, LOC123120813, LOC123048123, LOC123156607,
LOC123082236, LOC123189737, LOC123122202, LOC123168236, LOC123096117, TraesCS7D03G0396100, LOC123068925, LOC123140735, LOC123127914, LOC123039922, LOC123133733, TraesCSU03G0469500, LOC123184566, LOC123103744, LOC123089963, LOC123152452, LOC123108132, LOC123046321, TraesCS3A03G0985900, LOC123185705, LOC123042294, LOC123154697, LOC123040357, LOC123092928, LOC123053862,
LOC123062591, LOC123059700, LOC123124998, LOC123108572, LOC123153410, LOC123164489, LOC123187221, LOC123119475, LOC123098777, LOC123116432, LOC123057819, LOC123134937, LOC123068371, LOC123048256, LOC123042604, LOC123075390, LOC123137560, LOC123050952, TraesCS6D03G0241700, LOC123106411, LOC123122248, TraesCS2D03G0055100, LOC123048487, LOC123051157, LOC123060537,
LOC123170325, LOC123124681, LOC123049288, LOC123177647, LOC123050405, LOC123042758, LOC123159671, LOC123172855, LOC123058789, LOC123166745, LOC123161065, LOC123137944, LOC123187543, LOC123110301, LOC123186531, LOC123161361, LOC123125586, TraesCS2D03G0714500, LOC123181285, LOC123062470, LOC123159705, LOC123076117, LOC123041873, LOC123170541, LOC123058739,
LOC123043353, TraesCS1A03G0823100, LOC123117747, TraesCS1A03G0005000, LOC123139478, LOC123157727, LOC123171311, LOC123094528, LOC123147543, LOC123146064, LOC123159929, LOC123119084, LOC123051011, LOC123060425, LOC123092410, LOC123125084, LOC123126055, LOC123057761, LOC123106274, LOC123089752, LOC123148943, LOC123159429, LOC123103597, LOC123188455, LOC123058384,
LOC123167092, LOC123131296, LOC123157946, TraesCS5B03G0744000, LOC123184418, LOC123038883, LOC123145276, LOC123170348, LOC123052153, LOC123162596, LOC123146903, LOC123040122, LOC123121936, LOC123104516, TraesCS7A03G0864300, LOC123151640, LOC123187826, LOC123053062, LOC123172226, LOC123127662, TraesCS2D03G1095500, TraesCS2B03G0868300, LOC123050912, LOC123168521, LOC123072611,
LOC123076530, LOC123122613, LOC123146897, TraesCS1D03G0927800, LOC123102605, LOC123048889, LOC123151873, LOC123126218, LOC123040332, LOC123107025, LOC123043640, LOC123160290, LOC123048956, LOC123105103, LOC123112802, TraesCS5A03G0579100, LOC123093733, LOC123146185, LOC123121645, TraesCS3A03G1211400, LOC123098702, LOC123071425, LOC123097665, LOC123123469, TraesCS2B03G0073400,
LOC123169813, LOC123113095, LOC123170071, LOC123124063, LOC123130968, LOC123111939, LOC123079393, LOC123181367, LOC123100321, LOC123062624, LOC123126150, LOC123117714, LOC123101969, LOC123120674, LOC123176610, LOC123059456, LOC123095576, LOC123045759, LOC123094157, LOC123115195, TraesCS2D03G0126400, LOC123144538, LOC123049850, LOC123186101, LOC123186461,
LOC123166640, LOC123187432, LOC123112418, LOC123106104, LOC100313966, LOC123072836, LOC123143299, LOC123096580, LOC123083585, LOC123185921, LOC123170382, LOC123074169, LOC123062689, LOC123129670, LOC123184934, LOC123083327, LOC123087411, TraesCS2B03G0069000, LOC123136870, LOC123071979, LOC123069344, LOC123084525, LOC123186472, TraesCS2B03G1223800, LOC123186110,
LOC123116632, LOC123053590, LOC123141804, LOC123046464, LOC123166058, LOC123042852, TraesCS3A03G1237000, LOC123172265, LOC123038753, LOC123039872, LOC123181703, LOC123106939, LOC123076917, LOC123049605, LOC123180276, TraesCS2A03G0014800, TraesCS3D03G0904800, LOC123039990, LOC123186863, LOC123084388, TraesCS2D03G0055500, LOC123079063, LOC123039930, LOC123044208, LOC123112108,
LOC123142105, LOC123127704, LOC123187000, LOC123163798, LOC123162043, LOC123155557, LOC123162279, LOC123146023, LOC123177272, LOC123077062, LOC123189533, LOC123170544, LOC123040163, TraesCS7D03G1138400, LOC123151918, LOC123130448, LOC123103075, LOC123112801, LOC123167904, LOC123134414, LOC123122778, LOC123156651, LOC123156609, LOC123098752, LOC123177542,
LOC123063594, LOC123185719, TraesCS3B03G0895200, LOC123161192, LOC123158231, LOC123152904, LOC123094942, TraesCS7D03G0065000, LOC123161155, LOC123177003, LOC123121529, TraesCS7A03G1266800, LOC123039860, LOC123165440, LOC123039935, LOC123142640, LOC123168034, LOC123065013, LOC123040299, LOC123168051, LOC123184786, TraesCS6D03G0269200, LOC123128880, LOC123107860, TraesCS3B03G0233700,
LOC123159304, LOC123093732, LOC123156436, LOC123043057, LOC123161472, LOC123159698, LOC123053766, LOC123072304, LOC123186427, LOC123064866, LOC123146081, TraesCS5D03G0636600, TraesCS3A03G1048200, LOC123083393, LOC123184417, LOC123103751, LOC123049521, LOC123095797, TraesCS7A03G1299200, LOC123184135, LOC123159210, LOC123080967, LOC123048254, TraesCS5B03G0168300, LOC123040235,
LOC123065021, LOC123048383, LOC123141380, LOC123117905, LOC123060389, LOC123079615, LOC123125104, LOC123092748, LOC123093039, LOC123169234, TraesCS3B03G1012300, LOC123113931, TraesCS3B03G0007600, LOC123057853, LOC123110085, LOC123162659, LOC123172198, TraesCS5A03G0800500, LOC123181180, LOC123051068, LOC123049174, LOC123058875, LOC123075345, LOC123148226, LOC123145637,
LOC123074072, LOC123184818, LOC123191224, LOC123116687, LOC123185949, LOC123071099, LOC543428, LOC123158689, LOC123051515, TraesCS2B03G0067400, LOC123152195, LOC123130787, LOC123045097, LOC123082976, LOC123139308, LOC123145438, LOC123086247, LOC123168320, LOC123184262, LOC123104949, LOC123050658, TraesCS2A03G1258300, LOC123039853, LOC123059347, LOC123050430,
LOC123110087, TraesCS5D03G1118500, LOC123106124, LOC123181362, LOC123169858, LOC123039620, LOC543123, LOC123141393, LOC123146082, LOC123184816, LOC123048494, LOC123122913

EC_2 transferases (3370):
LOC100037535, LOC100125708, LOC100125731, LOC100125732, LOC100125733, LOC100127061, LOC100136957, LOC100136986, LOC100415862, LOC100682422, LOC100682425, LOC100682432, LOC100682489, LOC101290607, LOC101290608, LOC101290609, LOC123038201, LOC123038331, LOC123038737, LOC123038755, LOC123038781, LOC123038805, LOC123038810, LOC123038850, LOC123038881,
LOC123039079, LOC123039135, LOC123039291, LOC123039293, LOC123039469, LOC123039656, LOC123039754, LOC123039819, LOC123039821, LOC123039832, LOC123039847, LOC123039857, LOC123039868, LOC123039871, LOC123039933, LOC123039940, LOC123039943, LOC123039945, LOC123039954, LOC123039958, LOC123040025, LOC123040034, LOC123040060, LOC123040063, LOC123040064,
LOC123040136, LOC123040144, LOC123040203, LOC123040244, LOC123040289, LOC123040346, LOC123040350, LOC123040352, LOC123040396, LOC123040419, LOC123040420, LOC123040435, LOC123040456, LOC123040489, LOC123040506, LOC123040508, LOC123040547, LOC123040672, LOC123040674, LOC123040675, LOC123040676, LOC123040677, LOC123040678, LOC123040776, LOC123040849,
LOC123040850, LOC123040945, LOC123041002, LOC123041042, LOC123041122, LOC123041274, LOC123041308, LOC123041396, LOC123041465, LOC123041617, LOC123041651, LOC123041666, LOC123041676, LOC123041888, LOC123041899, LOC123041928, LOC123041936, LOC123041950, LOC123041976, LOC123042026, LOC123042100, LOC123042105, LOC123042151, LOC123042161, LOC123042241,
LOC123042251, LOC123042290, LOC123042293, LOC123042333, LOC123042334, LOC123042410, LOC123042528, LOC123042529, LOC123042551, LOC123042563, LOC123042597, LOC123042600, LOC123042601, LOC123042704, LOC123042846, LOC123042847, LOC123042848, LOC123042930, LOC123042931, LOC123042932, LOC123042976, LOC123043023, LOC123043073, LOC123043080, LOC123043110,
LOC123043132, LOC123043158, LOC123043185, LOC123043188, LOC123043253, LOC123043331, LOC123043332, LOC123043346, LOC123043348, LOC123043349, LOC123043411, LOC123043412, LOC123043416, LOC123043418, LOC123043428, LOC123043438, LOC123043517, LOC123043522, LOC123043541, LOC123043560, LOC123043653, LOC123043894, LOC123044006, LOC123044087, LOC123044148,
LOC123044243, LOC123044445, LOC123044459, LOC123044517, LOC123044528, LOC123044632, LOC123044636, LOC123044644, LOC123046062, LOC123046066, LOC123046072, LOC123046079, LOC123046203, LOC123046531, LOC123046564, LOC123046565, LOC123046741, LOC123046774, LOC123046828, LOC123046850, LOC123046905, LOC123046926, LOC123046993, LOC123046996, LOC123047039,
LOC123047043, LOC123047044, LOC123047084, LOC123047089, LOC123047192, LOC123047193, LOC123047254, LOC123047257, LOC123047318, LOC123047331, LOC123047364, LOC123047421, LOC123048034, LOC123048142, LOC123048154, LOC123048156, LOC123048185, LOC123048188, LOC123048189, LOC123048191, LOC123048194, LOC123048195, LOC123048226, LOC123048261, LOC123048295,
LOC123048307, LOC123048366, LOC123048375, LOC123048390, LOC123048397, LOC123048401, LOC123048409, LOC123048411, LOC123048446, LOC123048537, LOC123048586, LOC123048589, LOC123048639, LOC123048732, LOC123048733, LOC123048734, LOC123048865, LOC123048908, LOC123048909, LOC123048967, LOC123048971, LOC123049051, LOC123049120, LOC123049268, LOC123049304,
LOC123049383, LOC123049583, LOC123049629, LOC123049647, LOC123049703, LOC123049895, LOC123049896, LOC123049902, LOC123049923, LOC123049967, LOC123049980, LOC123049981, LOC123050056, LOC123050060, LOC123050062, LOC123050069, LOC123050101, LOC123050180, LOC123050211, LOC123050224, LOC123050226, LOC123050268, LOC123050269, LOC123050271, LOC123050272,
LOC123050273, LOC123050282, LOC123050293, LOC123050305, LOC123050347, LOC123050442, LOC123050443, LOC123050506, LOC123050507, LOC123050587, LOC123050604, LOC123050607, LOC123050640, LOC123050650, LOC123050700, LOC123050703, LOC123050731, LOC123050804, LOC123050806, LOC123050815, LOC123050874, LOC123050875, LOC123051005, LOC123051026, LOC123051036,
LOC123051045, LOC123051054, LOC123051059, LOC123051078, LOC123051080, LOC123051083, LOC123051142, LOC123051165, LOC123051182, LOC123051190, LOC123051194, LOC123051195, LOC123051197, LOC123051229, LOC123051243, LOC123051248, LOC123051281, LOC123051282, LOC123051285, LOC123051298, LOC123051299, LOC123051305, LOC123051314, LOC123051318, LOC123051358,
LOC123051418, LOC123051830, LOC123052026, LOC123052137, LOC123052309, LOC123052319, LOC123052415, LOC123052418, LOC123052519, LOC123053053, LOC123053281, LOC123053467, LOC123053793, LOC123053824, LOC123053847, LOC123053907, LOC123053927, LOC123053943, LOC123053950, LOC123053959, LOC123054078, LOC123054080, LOC123054081, LOC123054156, LOC123054199,
LOC123054205, LOC123054356, LOC123054357, LOC123054388, LOC123054389, LOC123054424, LOC123054450, LOC123054523, LOC123054586, LOC123054599, LOC123054692, LOC123054693, LOC123054720, LOC123054828, LOC123054854, LOC123054871, LOC123055001, LOC123055016, LOC123055041, LOC123055044, LOC123055051, LOC123055052, LOC123055053, LOC123055134, LOC123055224,
LOC123055486, LOC123055520, LOC123055537, LOC123055563, LOC123055564, LOC123055604, LOC123055694, LOC123055945, LOC123055982, LOC123056575, LOC123056642, LOC123056658, LOC123056691, LOC123056777, LOC123056899, LOC123056941, LOC123056999, LOC123057000, LOC123057060, LOC123057108, LOC123057293, LOC123057477, LOC123057478, LOC123057479, LOC123057504,
LOC123057601, LOC123057613, LOC123057666, LOC123057688, LOC123057692, LOC123057696, LOC123057697, LOC123057698, LOC123057729, LOC123057854, LOC123057855, LOC123057892, LOC123057894, LOC123057895, LOC123057907, LOC123057918, LOC123057925, LOC123058009, LOC123058012, LOC123058031, LOC123058044, LOC123058078, LOC123058102, LOC123058253, LOC123058293,
LOC123058471, LOC123058495, LOC123058531, LOC123058557, LOC123058663, LOC123058666, LOC123058868, LOC123058938, LOC123058948, LOC123059035, LOC123059036, LOC123059073, LOC123059105, LOC123059262, LOC123059268, LOC123059269, LOC123059311, LOC123059427, LOC123059429, LOC123059431, LOC123059461, LOC123059507, LOC123059782, LOC123059787, LOC123059794,
LOC123059795, LOC123059796, LOC123059802, LOC123059805, LOC123059806, LOC123059808, LOC123059809, LOC123059814, LOC123059815, LOC123059816, LOC123059818, LOC123059878, LOC123059953, LOC123059987, LOC123059988, LOC123059991, LOC123059992, LOC123060066, LOC123060171, LOC123060182, LOC123060406, LOC123060454, LOC123060505, LOC123060506, LOC123060507,
LOC123060644, LOC123060731, LOC123060733, LOC123060736, LOC123061063, LOC123061421, LOC123061573, LOC123061632, LOC123061755, LOC123061825, LOC123061826, LOC123061982, LOC123061983, LOC123061987, LOC123062055, LOC123062338, LOC123062340, LOC123062364, LOC123062366, LOC123062370, LOC123062371, LOC123062372, LOC123062394, LOC123062411, LOC123062631,
LOC123062703, LOC123062928, LOC123062972, LOC123062973, LOC123062978, LOC123063002, LOC123063009, LOC123063018, LOC123063056, LOC123063064, LOC123063194, LOC123063197, LOC123063286, LOC123063309, LOC123063326, LOC123063343, LOC123063351, LOC123063352, LOC123063382, LOC123063389, LOC123063446, LOC123063481, LOC123063483, LOC123063492, LOC123063547,
LOC123063551, LOC123063692, LOC123063776, LOC123063795, LOC123063811, LOC123063843, LOC123064188, LOC123064194, LOC123064326, LOC123064327, LOC123064354, LOC123064415, LOC123064435, LOC123064571, LOC123064604, LOC123064651, LOC123064652, LOC123064653, LOC123064665, LOC123064724, LOC123064859, LOC123064860, LOC123064901, LOC123064904, LOC123064905,
LOC123064906, LOC123064913, LOC123064925, LOC123064926, LOC123064947, LOC123065032, LOC123065069, LOC123065093, LOC123065095, LOC123065113, LOC123065159, LOC123065271, LOC123065313, LOC123065314, LOC123065335, LOC123065509, LOC123065549, LOC123065557, LOC123065567, LOC123065579, LOC123065626, LOC123065771, LOC123065775, LOC123065818, LOC123066022,
LOC123066023, LOC123066097, LOC123066116, LOC123066139, LOC123066182, LOC123066217, LOC123066219, LOC123066299, LOC123066308, LOC123066311, LOC123066457, LOC123066464, LOC123066484, LOC123066485, LOC123066487, LOC123066488, LOC123066489, LOC123066606, LOC123066608, LOC123066668, LOC123066684, LOC123066734, LOC123066864, LOC123066865, LOC123066866,
LOC123066953, LOC123067017, LOC123067124, LOC123067139, LOC123067200, LOC123067223, LOC123067230, LOC123067233, LOC123067236, LOC123067257, LOC123067259, LOC123067290, LOC123067444, LOC123067535, LOC123067573, LOC123067731, LOC123067780, LOC123067833, LOC123067925, LOC123068173, LOC123068197, LOC123068210, LOC123068211, LOC123068301, LOC123068303,
LOC123068319, LOC123068320, LOC123068321, LOC123068340, LOC123068395, LOC123068399, LOC123068429, LOC123068431, LOC123068432, LOC123068433, LOC123068435, LOC123068436, LOC123068443, LOC123068444, LOC123068446, LOC123068447, LOC123068448, LOC123068546, LOC123068666, LOC123068753, LOC123068954, LOC123068997, LOC123069009, LOC123069010, LOC123069012,
LOC123069058, LOC123069064, LOC123069068, LOC123069073, LOC123069296, LOC123069297, LOC123069694, LOC123069832, LOC123070520, LOC123070643, LOC123070679, LOC123070681, LOC123070682, LOC123070709, LOC123070779, LOC123070915, LOC123071109, LOC123071110, LOC123071111, LOC123071137, LOC123071139, LOC123071142, LOC123071176, LOC123071362, LOC123071451,
LOC123071523, LOC123071525, LOC123071632, LOC123071738, LOC123071850, LOC123071851, LOC123072098, LOC123072101, LOC123072118, LOC123072173, LOC123072331, LOC123072361, LOC123072557, LOC123072559, LOC123072560, LOC123072561, LOC123072650, LOC123072654, LOC123072792, LOC123072900, LOC123072929, LOC123073364, LOC123073593, LOC123073615, LOC123073641,
LOC123073660, LOC123073662, LOC123073669, LOC123073692, LOC123073724, LOC123073735, LOC123073736, LOC123073838, LOC123073839, LOC123073858, LOC123073859, LOC123074018, LOC123074019, LOC123074062, LOC123074063, LOC123074081, LOC123074082, LOC123074174, LOC123074235, LOC123074236, LOC123074254, LOC123074441, LOC123074609, LOC123074664, LOC123074715,
LOC123074848, LOC123074902, LOC123075031, LOC123075066, LOC123075067, LOC123075158, LOC123075170, LOC123075267, LOC123075268, LOC123075306, LOC123075433, LOC123075506, LOC123075523, LOC123075529, LOC123075566, LOC123075573, LOC123075688, LOC123075697, LOC123075735, LOC123075814, LOC123075816, LOC123075817, LOC123075946, LOC123075995, LOC123076021,
LOC123076060, LOC123076083, LOC123076336, LOC123076349, LOC123076706, LOC123076749, LOC123076755, LOC123076766, LOC123076767, LOC123076768, LOC123076770, LOC123076777, LOC123076778, LOC123076779, LOC123076781, LOC123076782, LOC123076785, LOC123076787, LOC123076792, LOC123076826, LOC123076864, LOC123076871, LOC123076888, LOC123076937, LOC123076952,
LOC123076953, LOC123076958, LOC123076962, LOC123076967, LOC123076970, LOC123077035, LOC123077055, LOC123077068, LOC123077069, LOC123077083, LOC123077089, LOC123077140, LOC123077181, LOC123077255, LOC123077290, LOC123077294, LOC123077365, LOC123077527, LOC123077536, LOC123077568, LOC123077573, LOC123077574, LOC123077580, LOC123077581, LOC123077582,
LOC123077588, LOC123077894, LOC123077947, LOC123078141, LOC123078564, LOC123078698, LOC123078880, LOC123078930, LOC123078931, LOC123078950, LOC123079057, LOC123079093, LOC123079094, LOC123079095, LOC123079097, LOC123079142, LOC123079168, LOC123079179, LOC123079298, LOC123079475, LOC123079476, LOC123079501, LOC123079503, LOC123079504, LOC123079538,
LOC123079715, LOC123079790, LOC123079861, LOC123079971, LOC123080061, LOC123080171, LOC123080173, LOC123080174, LOC123080188, LOC123080196, LOC123080238, LOC123080265, LOC123080295, LOC123080386, LOC123080388, LOC123080522, LOC123080545, LOC123080562, LOC123080569, LOC123080570, LOC123080579, LOC123080600, LOC123080669, LOC123080730, LOC123080759,
LOC123080768, LOC123080769, LOC123080770, LOC123080774, LOC123080790, LOC123080856, LOC123080858, LOC123081512, LOC123081514, LOC123081515, LOC123081545, LOC123081546, LOC123081570, LOC123081702, LOC123081706, LOC123081708, LOC123081715, LOC123081729, LOC123081811, LOC123082084, LOC123082295, LOC123082318, LOC123082329, LOC123082330, LOC123082333,
LOC123082340, LOC123082400, LOC123082406, LOC123082408, LOC123082453, LOC123082515, LOC123082516, LOC123082540, LOC123082548, LOC123082576, LOC123082697, LOC123082724, LOC123082728, LOC123083016, LOC123083017, LOC123083057, LOC123083066, LOC123083079, LOC123083146, LOC123083155, LOC123083274, LOC123083277, LOC123083278, LOC123083280, LOC123083302,
LOC123083314, LOC123083315, LOC123083316, LOC123083320, LOC123083350, LOC123083384, LOC123083394, LOC123083478, LOC123083508, LOC123083515, LOC123083559, LOC123083588, LOC123083593, LOC123083594, LOC123083595, LOC123083596, LOC123083660, LOC123083892, LOC123083984, LOC123084079, LOC123084080, LOC123084183, LOC123084197, LOC123084336, LOC123084390,
LOC123084393, LOC123084523, LOC123084529, LOC123084543, LOC123084566, LOC123084583, LOC123084595, LOC123084625, LOC123084669, LOC123084737, LOC123084848, LOC123084849, LOC123084992, LOC123085053, LOC123085054, LOC123085069, LOC123085109, LOC123085122, LOC123085144, LOC123085186, LOC123085217, LOC123085306, LOC123085370, LOC123085596, LOC123086262,
LOC123086547, LOC123086695, LOC123086721, LOC123086729, LOC123086879, LOC123086995, LOC123087002, LOC123087038, LOC123087076, LOC123087159, LOC123087517, LOC123087575, LOC123087614, LOC123087616, LOC123087693, LOC123087694, LOC123087907, LOC123087924, LOC123087946, LOC123088048, LOC123088058, LOC123088071, LOC123088072, LOC123088076, LOC123088077,
LOC123088085, LOC123088167, LOC123088229, LOC123088282, LOC123088306, LOC123088307, LOC123088309, LOC123088396, LOC123088456, LOC123088471, LOC123088483, LOC123088534, LOC123088566, LOC123088568, LOC123088569, LOC123088612, LOC123088656, LOC123088666, LOC123089238, LOC123089257, LOC123089294, LOC123089295, LOC123089297, LOC123089356, LOC123089363,
LOC123089364, LOC123089434, LOC123089490, LOC123089553, LOC123089587, LOC123089592, LOC123089593, LOC123089596, LOC123089635, LOC123089667, LOC123089763, LOC123089771, LOC123089775, LOC123089790, LOC123089807, LOC123089854, LOC123090401, LOC123090466, LOC123090469, LOC123090889, LOC123090926, LOC123090962, LOC123090972, LOC123091102, LOC123091171,
LOC123091262, LOC123091386, LOC123091726, LOC123092435, LOC123092536, LOC123092670, LOC123092785, LOC123092826, LOC123092897, LOC123092913, LOC123092933, LOC123092994, LOC123092998, LOC123093353, LOC123093514, LOC123093600, LOC123093623, LOC123093637, LOC123093645, LOC123093743, LOC123093806, LOC123093855, LOC123093923, LOC123093984, LOC123094007,
LOC123094008, LOC123094009, LOC123094027, LOC123094038, LOC123094153, LOC123094154, LOC123094168, LOC123094169, LOC123094207, LOC123094229, LOC123094322, LOC123094323, LOC123094326, LOC123094327, LOC123094381, LOC123094388, LOC123094390, LOC123094391, LOC123094436, LOC123094471, LOC123094529, LOC123094694, LOC123094725, LOC123094863, LOC123094977,
LOC123094998, LOC123095077, LOC123095100, LOC123095102, LOC123095104, LOC123095106, LOC123095110, LOC123095551, LOC123095553, LOC123095912, LOC123095947, LOC123095952, LOC123095958, LOC123095988, LOC123096103, LOC123096104, LOC123096128, LOC123096137, LOC123096147, LOC123096154, LOC123096163, LOC123096168, LOC123096195, LOC123096220, LOC123096233,
LOC123096247, LOC123096286, LOC123096357, LOC123096526, LOC123096537, LOC123096571, LOC123096590, LOC123096599, LOC123096623, LOC123096818, LOC123097045, LOC123097144, LOC123097170, LOC123097489, LOC123097756, LOC123097870, LOC123097881, LOC123097974, LOC123098084, LOC123098116, LOC123098178, LOC123098192, LOC123098211, LOC123098229, LOC123098238,
LOC123098244, LOC123098285, LOC123098307, LOC123098398, LOC123098819, LOC123098875, LOC123098892, LOC123099039, LOC123099205, LOC123099298, LOC123099299, LOC123099339, LOC123099363, LOC123099406, LOC123099448, LOC123099449, LOC123099510, LOC123099511, LOC123099549, LOC123099570, LOC123099673, LOC123099689, LOC123099759, LOC123100034, LOC123100058,
LOC123100162, LOC123100174, LOC123100186, LOC123100189, LOC123100190, LOC123100192, LOC123100193, LOC123100296, LOC123100331, LOC123100332, LOC123100336, LOC123100363, LOC123100364, LOC123100366, LOC123100410, LOC123100499, LOC123100622, LOC123100679, LOC123100690, LOC123100745, LOC123100748, LOC123101397, LOC123101601, LOC123101758, LOC123102064,
LOC123102074, LOC123102249, LOC123102250, LOC123102354, LOC123102494, LOC123102507, LOC123102604, LOC123102876, LOC123102929, LOC123103011, LOC123103023, LOC123103025, LOC123103038, LOC123103190, LOC123103295, LOC123103393, LOC123103403, LOC123103515, LOC123103518, LOC123103537, LOC123103543, LOC123103544, LOC123103545, LOC123103570, LOC123103676,
LOC123103680, LOC123103683, LOC123103684, LOC123103713, LOC123103753, LOC123103848, LOC123103962, LOC123104003, LOC123104112, LOC123104176, LOC123104252, LOC123104403, LOC123104434, LOC123104495, LOC123104512, LOC123104526, LOC123104542, LOC123104576, LOC123104634, LOC123104663, LOC123104733, LOC123104854, LOC123104988, LOC123105072, LOC123105076,
LOC123105077, LOC123105111, LOC123105374, LOC123105443, LOC123105566, LOC123105577, LOC123105578, LOC123105677, LOC123105724, LOC123105823, LOC123105982, LOC123106130, LOC123106145, LOC123106175, LOC123106225, LOC123106303, LOC123106369, LOC123106400, LOC123106542, LOC123106548, LOC123106612, LOC123106616, LOC123106734, LOC123106764, LOC123106846,
LOC123106911, LOC123106972, LOC123106974, LOC123107013, LOC123107172, LOC123107283, LOC123107287, LOC123107400, LOC123107434, LOC123107437, LOC123107439, LOC123107488, LOC123107577, LOC123107588, LOC123107591, LOC123107592, LOC123107594, LOC123107596, LOC123107597, LOC123107638, LOC123107667, LOC123107676, LOC123107687, LOC123107713, LOC123107793,
LOC123107811, LOC123107845, LOC123107853, LOC123107987, LOC123108018, LOC123108109, LOC123108111, LOC123108112, LOC123108159, LOC123108160, LOC123108199, LOC123108320, LOC123108397, LOC123108430, LOC123108474, LOC123108546, LOC123108547, LOC123108574, LOC123110034, LOC123110228, LOC123110424, LOC123110426, LOC123110543, LOC123110703, LOC123110911,
LOC123111038, LOC123111091, LOC123111162, LOC123111193, LOC123111195, LOC123111264, LOC123111289, LOC123111487, LOC123111731, LOC123111753, LOC123111891, LOC123111906, LOC123111908, LOC123111933, LOC123112079, LOC123112186, LOC123112196, LOC123112300, LOC123112302, LOC123112516, LOC123112733, LOC123112806, LOC123113278, LOC123113363, LOC123113369,
LOC123113370, LOC123113403, LOC123113645, LOC123113646, LOC123113647, LOC123113883, LOC123113887, LOC123113888, LOC123114006, LOC123114056, LOC123114206, LOC123114254, LOC123114255, LOC123114256, LOC123114257, LOC123114278, LOC123114350, LOC123114391, LOC123114423, LOC123114695, LOC123114772, LOC123114775, LOC123114786, LOC123114896, LOC123114907,
LOC123115052, LOC123115201, LOC123115228, LOC123115229, LOC123115543, LOC123115575, LOC123115577, LOC123115594, LOC123115649, LOC123115671, LOC123115691, LOC123115711, LOC123115724, LOC123115778, LOC123115864, LOC123115952, LOC123115984, LOC123116024, LOC123116077, LOC123116082, LOC123116086, LOC123116130, LOC123116222, LOC123116321, LOC123116350

MapMan bin: Enzyme classification
Identifier: 50
Child terms with annotated genes: Enzyme classification > EC_1 oxidoreductases (2187); Enzyme classification > EC_2 transferases (3370); Enzyme classification > EC_3 hydrolases (875); Enzyme classification > EC_4 lyases (122); Enzyme classification > EC_5 isomerases (37); Enzyme classification > EC_6 ligases (22)
